# Other glycan degradation - Maribacter hydrothermalis
KEGG pathway mart00511
Organism: Maribacter hydrothermalis (Prokaryotes > Bacteria > Bacteroidota > Maribacter)
Genes are placed on KEGG's reference pathway by orthology. The organism may not use every step.
Class: Metabolism > Glycan biosynthesis and metabolism

[Genes]
BTR34_05120: sialidase [K01186; EC 3.2.1.18]
BTR34_05190: beta-galactosidase [K01190; EC 3.2.1.23]
BTR34_01140: hypothetical protein [K01190; EC 3.2.1.23]
BTR34_13490: beta-N-acetylhexosaminidase [K12373; EC 3.2.1.52]
BTR34_09600: hypothetical protein [K12373; EC 3.2.1.52]
BTR34_01695: alpha-1,3/4-fucosidase [K01206; EC 3.2.1.51]
BTR34_10975: glycosylasparaginase [K01444; EC 3.5.1.26]
BTR34_08075: glucosylceramidase [K01201; EC 3.2.1.45]
